Gluconeogenesis in Glarea lozoyensis ATCC 20868

Class: Carbohydrate biosynthesis. Proteins placed by automatic annotation (unreviewed entries).

Member: triose-phosphate isomerase (EC 5.3.1.1). Genes: GLAREA_03084 (S3CN70), GLAREA_04131 (S3D1W7)
  D-glyceraldehyde 3-phosphate = dihydroxyacetone phosphate [RHEA:18585]
Member: phosphoenolpyruvate carboxykinase (ATP) (EC 4.1.1.49). Genes: GLAREA_01482 (S3CI97)
  oxaloacetate + ATP = phosphoenolpyruvate + ADP + CO2 [RHEA:18617]
Member: pyruvate carboxylase (EC 6.4.1.1). Genes: GLAREA_00402 (S3CS29)
  hydrogencarbonate + pyruvate + ATP = oxaloacetate + ADP + phosphate + H(+) [RHEA:20844]
